A KEGG organism pathway
Organism: Folsomia candida (Eukaryotes > Animals > other Arthropods > Springtails)
The steps and any description are KEGG's general ones. This genome's genes are matched to them by orthology.

Reactions
* Riboflavin => FMN. ATP + Riboflavin <=> ADP + FMN (R00549, EC 2.7.1.26). Catalysed by riboflavin kinase: Rfk (110858635).
* FMN => FAD. ATP + FMN <=> Diphosphate + FAD (R00161, EC 2.7.7.2). Catalysed by FAD synthetase: 110848388.
* FMN => Riboflavin. FMN + H2O <=> Riboflavin + Orthophosphate (R00548, EC 3.1.3.2). Catalysed by low molecular weight phosphotyrosine protein phosphatase: 110855684, 110861740, 110861745, 110861801; lysosomal acid phosphatase: 110842487, 110842488, 110843159, 110845891, 110847060, 110849712, 110853996, 110856835.

This pathway is Riboflavin metabolism - Folsomia candida.
KEGG pathway fcd00740
Class: Metabolism > Metabolism of cofactors and vitamins
